A KEGG organism pathway
Organism: Chitinibacter fontanus (Prokaryotes > Bacteria > Betaproteobacteria > Chitinibacter)
The steps and any description are KEGG's general ones. This genome's genes are matched to them by orthology.
Only part of this genome's gene assignments is listed here.

Reactions
  UDP-N-acetyl-alpha-D-glucosamine => UDP-N-acetyl-3-(1-carboxyvinyl)-D-glucosamine. Phosphoenolpyruvate + UDP-N-acetyl-alpha-D-glucosamine <=> UDP-N-acetyl-3-(1-carboxyvinyl)-D-glucosamine + Orthophosphate (R00660, EC 2.5.1.7). Catalysed by UDP-N-acetylglucosamine 1-carboxyvinyltransferase: murA (HZU75_09865).
  UDP-N-acetyl-3-(1-carboxyvinyl)-D-glucosamine => UDP-N-acetylmuramate. UDP-N-acetylmuramate + NAD+ <=> UDP-N-acetyl-3-(1-carboxyvinyl)-D-glucosamine + NADH + H+ (R03191, EC 1.3.1.98). Catalysed by UDP-N-acetylmuramate dehydrogenase: murB (HZU75_13950).
  UDP-N-acetylmuramate => UDP-N-acetylmuramoyl-L-alanine. ATP + UDP-N-acetylmuramate + L-Alanine <=> ADP + Orthophosphate + UDP-N-acetylmuramoyl-L-alanine (R03193, EC 6.3.2.8). Catalysed by UDP-N-acetylmuramate--alanine ligase: HZU75_06170.
  UDP-N-acetylmuramoyl-L-alanine => UDP-N-acetylmuramoyl-L-alanyl-D-glutamate. ATP + UDP-N-acetylmuramoyl-L-alanine + D-Glutamate <=> ADP + Orthophosphate + UDP-N-acetylmuramoyl-L-alanyl-D-glutamate (R02783, EC 6.3.2.9). Catalysed by UDP-N-acetylmuramoylalanine--D-glutamate ligase: murD (HZU75_06185).
  UDP-N-acetylmuramoyl-L-alanyl-gamma-D-glutamyl-L-lysine + D-Alanyl-D-alanine => UDPMurNAc(oyl-L-Ala-D-gamma-Glu-L-Lys-D-Ala-D-Ala). ATP + UDP-N-acetylmuramoyl-L-alanyl-gamma-D-glutamyl-L-lysine + D-Alanyl-D-alanine <=> ADP + Orthophosphate + UDPMurNAc(oyl-L-Ala-D-gamma-Glu-L-Lys-D-Ala-D-Ala) (R04573, EC 6.3.2.10). Catalysed by UDP-N-acetylmuramoyl-tripeptide--D-alanyl-D-alanine ligase: HZU75_06195.
  MurAc(oyl-L-Ala-D-gamma-Glu-L-Lys-D-Ala-D-Ala)-diphospho-undecaprenol => Undecaprenyl-diphospho-N-acetylmuramoyl-(N-acetylglucosamine)-L-alanyl-gamma-D-glutamyl-L-lysyl-D-alanyl-D-alanine. MurAc(oyl-L-Ala-D-gamma-Glu-L-Lys-D-Ala-D-Ala)-diphospho-undecaprenol + UDP-N-acetyl-alpha-D-glucosamine <=> Undecaprenyl-diphospho-N-acetylmuramoyl-(N-acetylglucosamine)-L-alanyl-gamma-D-glutamyl-L-lysyl-D-alanyl-D-alanine + UDP (R05662, EC 2.4.1.227). Catalysed by UDP-N-acetylglucosamine--N-acetylmuramyl-(pentapeptide) pyrophosphoryl-undecaprenol N-acetylglucosamine transferase: murG (HZU75_06175).
  UDP-N-acetylmuramoyl-L-alanyl-D-glutamate => UDP-N-acetylmuramoyl-L-alanyl-gamma-D-glutamyl-meso-2,6-diaminopimelate. ATP + UDP-N-acetylmuramoyl-L-alanyl-D-glutamate + meso-2,6-Diaminoheptanedioate <=> ADP + Orthophosphate + UDP-N-acetylmuramoyl-L-alanyl-gamma-D-glutamyl-meso-2,6-diaminopimelate (R02788, EC 6.3.2.13). Catalysed by UDP-N-acetylmuramoyl-L-alanyl-D-glutamate--2,6-diaminopimelate ligase: HZU75_06200.
  UDP-N-acetylmuramoyl-L-alanyl-gamma-D-glutamyl-meso-2,6-diaminopimelate + D-Alanyl-D-alanine => UDP-N-acetylmuramoyl-L-alanyl-D-glutamyl-6-carboxy-L-lysyl-D-alanyl-D-alanine. ATP + UDP-N-acetylmuramoyl-L-alanyl-gamma-D-glutamyl-meso-2,6-diaminopimelate + D-Alanyl-D-alanine <=> ADP + Orthophosphate + UDP-N-acetylmuramoyl-L-alanyl-D-glutamyl-6-carboxy-L-lysyl-D-alanyl-D-alanine (R04617, EC 6.3.2.10). Catalysed by UDP-N-acetylmuramoyl-tripeptide--D-alanyl-D-alanine ligase: HZU75_06195.
  Undecaprenyl-diphospho-N-acetylmuramoyl-L-alanyl-D-glutamyl-meso-2,6-diaminopimeloyl-D-alanyl-D-alanine => Undecaprenyl-diphospho-N-acetylmuramoyl-(N-acetylglucosamine)-L-alanyl-D-glutamyl-meso-2,6-diaminopimeloyl-D-alanyl-D-alanine. Undecaprenyl-diphospho-N-acetylmuramoyl-L-alanyl-D-glutamyl-meso-2,6-diaminopimeloyl-D-alanyl-D-alanine + UDP-N-acetyl-alpha-D-glucosamine <=> Undecaprenyl-diphospho-N-acetylmuramoyl-(N-acetylglucosamine)-L-alanyl-D-glutamyl-meso-2,6-diaminopimeloyl-D-alanyl-D-alanine + UDP (R05032, EC 2.4.1.227). Catalysed by UDP-N-acetylglucosamine--N-acetylmuramyl-(pentapeptide) pyrophosphoryl-undecaprenol N-acetylglucosamine transferase: murG.
  UDP-N-acetyl-3-(1-carboxyvinyl)-D-glucosamine => UDP-N-acetylmuramate. UDP-N-acetylmuramate + NADP+ <=> UDP-N-acetyl-3-(1-carboxyvinyl)-D-glucosamine + NADPH + H+ (R03192, EC 1.3.1.98). Catalysed by UDP-N-acetylmuramate dehydrogenase: murB.
  trans,trans-Farnesyl diphosphate => di-trans,poly-cis-Undecaprenyl diphosphate. trans,trans-Farnesyl diphosphate + 8 Isopentenyl diphosphate <=> di-trans,poly-cis-Undecaprenyl diphosphate + 8 Diphosphate (R06447, EC 2.5.1.31). Catalysed by undecaprenyl diphosphate synthase: HZU75_00220.
  di-trans,poly-cis-Undecaprenyl diphosphate => di-trans,poly-cis-Undecaprenyl phosphate. di-trans,poly-cis-Undecaprenyl diphosphate + H2O <=> di-trans,poly-cis-Undecaprenyl phosphate + Orthophosphate (R05627, EC 3.6.1.27). Catalysed by undecaprenyl-diphosphatase: HZU75_06895.

Other genes on the map
  ftsW (HZU75_06180): peptidoglycan glycosyltransferase [K03588; EC 2.4.99.28]
  mtgA (HZU75_01020): peptidoglycan glycosyltransferase [K03814; EC 2.4.99.28]
  pbpC (HZU75_02640): penicillin-binding protein 1C [K05367; EC 2.4.99.28]
  mrdA (HZU75_10015): penicillin-binding protein 2 [K05515; EC 3.4.16.4]
  rodA (HZU75_10010): peptidoglycan glycosyltransferase [K05837; EC 2.4.99.28]
  dacB (HZU75_14300): serine-type D-Ala-D-Ala carboxypeptidase/endopeptidase (penicillin-binding protein 4) [K07259; EC 3.4.16.4, 3.4.21.-]

The pathway described above: Peptidoglycan biosynthesis - Chitinibacter fontanus
KEGG pathway cfon00550
Class: Metabolism > Glycan biosynthesis and metabolism
